Organism: Mycobacterium paraffinicum. Proteins placed by automatic annotation (unreviewed entries).

Sub-pathway: L-glutamate 5-semialdehyde from L-glutamate
Step 1 of 2: glutamate 5-kinase (EC 2.7.2.11). Genes: proB (BRW65_27140, A0A1Q4HFG6)
  L-glutamate + ATP = L-glutamyl 5-phosphate + ADP [RHEA:14877]
Step 2 of 2: glutamate-5-semialdehyde dehydrogenase (EC 1.2.1.41). Genes: proA (BRW65_27070, A0A1Q4HFI8)
  L-glutamate 5-semialdehyde + phosphate + NADP(+) = L-glutamyl 5-phosphate + NADPH + H(+) [RHEA:19541]

Sub-pathway: L-proline from L-glutamate 5-semialdehyde
Step 1 of 1: pyrroline-5-carboxylate reductase (EC 1.5.1.2). Genes: proC (BRW65_02520, A0A1Q4I2V7)
  L-proline + NAD(+) = (S)-1-pyrroline-5-carboxylate + NADH + 2 H(+) [RHEA:14105]
  L-proline + NADP(+) = (S)-1-pyrroline-5-carboxylate + NADPH + 2 H(+) [RHEA:14109]

Not placed at a step:
Other members. Genes: BRW65_29415 (A0A1Q4H959)

Pathway: L-proline biosynthesis (amino-acid biosynthesis) in Mycobacterium paraffinicum.
